EMBL GEMs Bosea lupini LMG 26383 CCUG 61248 R 45681: Transport
Organism: Bosea lupini LMG 26383 CCUG 61248 R 45681
81 reactions and 101 genes.
The model file names no subsystems; reactions are grouped by the subsystem or pathway that their identifiers have in BiGG, VMH, KEGG or MetaCyc, so a group may be only a fragment of its pathway.

1. 2 Phosphoglycolate transport inout via proton symport
   H+ [extracellular space] + 2-Phosphoglycolate [extracellular space] ⇌ 2-Phosphoglycolate [cytosol] + H+ [cytosol]

2. 3  AMP transport inout via proton symport
   3'-AMP [extracellular space] + H+ [extracellular space] ⇌ H+ [cytosol] + 3'-AMP [cytosol]

3. 3  CMP transport in via proton symport
   3'-cmp [extracellular space] + H+ [extracellular space] ⇌ H+ [cytosol] + 3'-cmp [cytosol]

4. Guanosine 3  phsophate transport inout via proton symport
   3'-GMP [extracellular space] + H+ [extracellular space] ⇌ H+ [cytosol] + 3'-GMP [cytosol]

5. 3  UMP transport in via proton symport
   3'-UMP [extracellular space] + H+ [extracellular space] ⇌ H+ [cytosol] + 3'-UMP [cytosol]

6. L-alanine transport via ABC system
   ATP [cytosol] + H2O [cytosol] + L-Alanine [extracellular space] → ADP [cytosol] + L-Alanine [cytosol] + H+ [cytosol] + Phosphate [cytosol]
   Genes: WP_091830420.1 and WP_091832374.1 and WP_091833204.1 and WP_091841039.1 and WP_091841044.1

7. L-arabinose transport via proton symport
   L-Arabinose [extracellular space] + H+ [extracellular space] ⇌ L-Arabinose [cytosol] + H+ [cytosol]
   Genes: WP_091834674.1

8. L asparagine reversible transport via proton symport
   L-Asparagine [extracellular space] + H+ [extracellular space] ⇌ L-Asparagine [cytosol] + H+ [cytosol]

9. L aspartate reversible transport via proton symport
   L-Aspartate [extracellular space] + H+ [extracellular space] ⇌ L-Aspartate [cytosol] + H+ [cytosol]
   Genes: WP_091831348.1

10. Butanesulfonate transport via ABC system
   ATP [cytosol] + H2O [cytosol] + Butanesulfonate [extracellular space] → ADP [cytosol] + H+ [cytosol] + Phosphate [cytosol] + Butanesulfonate [cytosol]
   Genes: WP_091832162.1 and WP_091833576.1 and WP_091839685.1

11. Cadminum transport out via antiport
   Cadmium [cytosol] + H+ [extracellular space] + Potassium [extracellular space] → H+ [cytosol] + Potassium [cytosol] + Cadmium [extracellular space]

12. Citrate transport in via Ni complex
   Citrate [extracellular space] + H+ [extracellular space] + Nickel [extracellular space] → Citrate [cytosol] + H+ [cytosol] + Nickel [cytosol]

13. Citrate transport in via Zn complex
   Citrate [extracellular space] + H+ [extracellular space] + Zinc [extracellular space] → Citrate [cytosol] + H+ [cytosol] + Zinc [cytosol]

14. Cobalt (Co+2) transport via diffusion (extracellular to cytoplasm)
   Co2+ [cytosol] ⇌ Co2+ [extracellular space]
   Genes: WP_091831630.1

15. Chromate transport out via proton antiport
   H+ [extracellular space] + Chromate [cytosol] → H+ [cytosol] + Chromate [extracellular space]
   Genes: WP_091837562.1

16. Copper export via ATPase, EC 3.6.3.4
   ATP [cytosol] + Cu2+ [cytosol] + H2O [cytosol] → ADP [cytosol] + H+ [cytosol] + Phosphate [cytosol] + Cu2+ [extracellular space]
   Genes: WP_091836014.1

17. Diacetyl transport out via proton antiport
   H+ [extracellular space] + Diacetyl [cytosol] → H+ [cytosol] + Diacetyl [extracellular space]

18. Dextrin transport in via proton symport
   H+ [extracellular space] + Dextrin [extracellular space] → H+ [cytosol] + Dextrin [cytosol]

19. Dipeptide transport via ABC system  cgly
   ATP [cytosol] + H2O [cytosol] + Cys-Gly [extracellular space] → ADP [cytosol] + Cys-Gly [cytosol] + H+ [cytosol] + Phosphate [cytosol]
   Genes: WP_091832029.1 and WP_091832918.1 and WP_091833062.1 and WP_091833998.1

20. Ethanesulfonate transport via ABC system
   ATP [cytosol] + H2O [cytosol] + Ethanesulfonate [extracellular space] → ADP [cytosol] + H+ [cytosol] + Phosphate [cytosol] + Ethanesulfonate [cytosol]
   Genes: WP_091832162.1 and WP_091833576.1 and WP_091839685.1

21. Iron (II) transport via ABC system
   ATP [cytosol] + H2O [cytosol] + Fe2+ [extracellular space] → ADP [cytosol] + Fe2+ [cytosol] + H+ [cytosol] + Phosphate [cytosol]
   Genes: WP_091829505.1 and WP_091842344.1

22. Iron (III) transport via ABC system, EC 3.6.3.30
   ATP [cytosol] + H2O [cytosol] + Fe3+ [extracellular space] → ADP [cytosol] + Fe3+ [cytosol] + H+ [cytosol] + Phosphate [cytosol]
   Genes: WP_091829505.1 and WP_091842344.1

23. Iron  III  dicitrate transport via ABC system
   ATP [cytosol] + H2O [cytosol] + 2 Citrate [extracellular space] + Fe3+ [extracellular space] → ADP [cytosol] + 2 Citrate [cytosol] + Fe3+ [cytosol] + H+ [cytosol] + Phosphate [cytosol]
   Genes: (WP_091831618.1 and WP_091831620.1 and WP_091842391.1) or (WP_091831618.1 and WP_091838061.1 and WP_091842391.1)

24. Folate transport via proton simport
   H+ [extracellular space] + Folate [extracellular space] ⇌ H+ [cytosol] + Folate [cytosol]

25. D-fructose transport via PEP:Pyr PTS
   Phosphoenolpyruvate [cytosol] + D-Fructose [extracellular space] → D-Fructose 1-phosphate [cytosol] + Pyruvate [cytosol]
   Genes: WP_091833628.1 or (WP_091833628.1 and WP_091834420.1 and WP_091835672.1)

26. D-galactonate transport via proton symport, reversible
   D-Galactonate [extracellular space] + H+ [extracellular space] ⇌ D-Galactonate [cytosol] + H+ [cytosol]
   Genes: WP_091836145.1

27. Galactarate transport in via proton symport
   H+ [extracellular space] + D Galactarate [extracellular space] → H+ [cytosol] + D Galactarate [cytosol]

28. D-galacturonate transport via proton symport, reversible
   D-Galacturonate [extracellular space] + H+ [extracellular space] ⇌ D-Galacturonate [cytosol] + H+ [cytosol]
   Genes: WP_091841649.1

29. D-glucose transport via ABC system, EC 3.6.3.17
   ATP [cytosol] + H2O [cytosol] + D-Glucose [extracellular space] → ADP [cytosol] + D-Glucose [cytosol] + H+ [cytosol] + Phosphate [cytosol]
   Genes: WP_091832980.1 and WP_091834492.1 and WP_091840751.1

30. D-glucuronate transport via proton symport, reversible
   D-Glucuronate [extracellular space] + H+ [extracellular space] ⇌ D-Glucuronate [cytosol] + H+ [cytosol]
   Genes: WP_091841649.1

31. L-glutamine transport via ABC system, EC 3.6.3.21
   ATP [cytosol] + H2O [cytosol] + L-Glutamine [extracellular space] → ADP [cytosol] + L-Glutamine [cytosol] + H+ [cytosol] + Phosphate [cytosol]
   Genes: (WP_091837758.1 and WP_091837941.1 and WP_091838738.1) or (WP_091830305.1 and WP_091837058.1 and WP_091837938.1 and WP_091837943.1)

32. L-glutamate transport via ABC system, EC 3.6.3.21
   ATP [cytosol] + H2O [cytosol] + L-Glutamate [extracellular space] → ADP [cytosol] + L-Glutamate [cytosol] + H+ [cytosol] + Phosphate [cytosol]
   Genes: WP_091837227.1 and WP_091837760.1

33. L glutamate transport via proton symport  reversible
   L-Glutamate [extracellular space] + H+ [extracellular space] ⇌ L-Glutamate [cytosol] + H+ [cytosol]
   Genes: WP_091831348.1

34. Na+/glutamate symport
   L-Glutamate [extracellular space] + Sodium [extracellular space] → L-Glutamate [cytosol] + Sodium [cytosol]
   Genes: WP_091831348.1

35. Glycine transport via ABC system
   ATP [cytosol] + H2O [cytosol] + Glycine [periplasm] → ADP [cytosol] + Glycine [cytosol] + H+ [cytosol] + Phosphate [cytosol]
   Genes: WP_091830542.1 and WP_091830544.1 and WP_091830639.1 and WP_091842400.1

36. Glycine betaine transport via proton symport, reversible
   Glycine betaine [extracellular space] + H+ [extracellular space] ⇌ Glycine betaine [cytosol] + H+ [cytosol]

37. Sn-Glycerol 3-phosphate transport via ABC system, EC 3.6.3.20
   ATP [cytosol] + H2O [cytosol] + Glycerol 3-phosphate [extracellular space] → ADP [cytosol] + Glycerol 3-phosphate [cytosol] + H+ [cytosol] + Phosphate [cytosol]
   Genes: (WP_091836543.1 and WP_091840692.1 and WP_091840695.1) or (WP_091834963.1 and WP_091834968.1 and WP_091836031.1 and WP_091836482.1)

38. Hexadecanoate transport via proton symport
   H+ [periplasm] + Hexadecanoate (n-C16:0) [periplasm] → H+ [cytosol] + Hexadecanoate (n-C16:0) [cytosol]
   Genes: WP_091829836.1

39. Hexanesulfonate transport via ABC system
   ATP [cytosol] + H2O [cytosol] + Hexanesulfonate [extracellular space] → ADP [cytosol] + H+ [cytosol] + Phosphate [cytosol] + Hexanesulfonate [cytosol]
   Genes: WP_091832162.1 and WP_091833576.1 and WP_091839685.1

40. Mercury transport
   Hg2+ [extracellular space] ⇌ Hg2+ [cytosol]

41. L histidine reversible transport via proton symport
   H+ [extracellular space] + L-Histidine [extracellular space] ⇌ H+ [cytosol] + L-Histidine [cytosol]
   Genes: WP_091830763.1

42. L-isoleucine transport via ABC system
   ATP [cytosol] + H2O [cytosol] + L-Isoleucine [extracellular space] → ADP [cytosol] + H+ [cytosol] + L-Isoleucine [cytosol] + Phosphate [cytosol]
   Genes: WP_091830420.1 and WP_091832374.1 and WP_091833204.1 and WP_091841039.1 and WP_091841044.1

43. Inositol transport in via proton symport
   H+ [extracellular space] + Myo-Inositol [extracellular space] ⇌ H+ [cytosol] + Myo-Inositol [cytosol]

44. Isethionate transport via ABC system
   ATP [cytosol] + H2O [cytosol] + Isethionate [extracellular space] → ADP [cytosol] + H+ [cytosol] + Phosphate [cytosol] + Isethionate [cytosol]
   Genes: WP_091832162.1 and WP_091833576.1 and WP_091839685.1

45. Potassium ABC transporter, EC 3.6.3.12
   ATP [cytosol] + H2O [cytosol] + Potassium [extracellular space] → ADP [cytosol] + H+ [cytosol] + Potassium [cytosol] + Phosphate [cytosol]
   Genes: WP_091828941.1 and WP_091828943.1 and WP_091828946.1

46. Potassium transport via uniport (facilitated diffusion)
   Potassium [extracellular space] → Potassium [cytosol]
   Genes: WP_091841319.1

47. Cysteate transport via ABC system
   ATP [cytosol] + H2O [cytosol] + L-Cysteate [extracellular space] → ADP [cytosol] + H+ [cytosol] + Phosphate [cytosol] + L-Cysteate [cytosol]
   Genes: WP_091832162.1 and WP_091833576.1 and WP_091839685.1

48. L-leucine transport via ABC system
   ATP [cytosol] + H2O [cytosol] + L-Leucine [extracellular space] → ADP [cytosol] + H+ [cytosol] + L-Leucine [cytosol] + Phosphate [cytosol]
   Genes: (WP_091830420.1 and WP_091832374.1 and WP_091833204.1 and WP_091841039.1 and WP_091841044.1) or (WP_091831399.1 and WP_091832374.1 and WP_091833204.1 and WP_091841039.1 and WP_091841044.1)

49. L LACt3
   L-Lactate [cytosol] + H+ [extracellular space] → H+ [cytosol] + L-Lactate [extracellular space]
   Genes: WP_091840364.1

50. L lysine transport out via proton antiport reversible
   L-Lysine [cytosol] + H+ [extracellular space] → H+ [cytosol] + L-Lysine [extracellular space]
   Genes: WP_091842785.1

51. Maltose transport via ABC system, EC 3.6.3.19
   ATP [cytosol] + H2O [cytosol] + Maltose [extracellular space] → ADP [cytosol] + H+ [cytosol] + Maltose [cytosol] + Phosphate [cytosol]
   Genes: WP_091832980.1 and WP_091834492.1 and WP_091840751.1

52. MALTHPabc
   ATP [cytosol] + H2O [cytosol] + Maltoheptaose [extracellular space] → ADP [cytosol] + H+ [cytosol] + Maltoheptaose [cytosol] + Phosphate [cytosol]
   Genes: WP_091832980.1 and WP_091834492.1 and WP_091840751.1

53. Malate transport via diffusion (periplasm to cytosol)
   H+ [periplasm] + L-Malate [periplasm] ⇌ H+ [cytosol] + L-Malate [cytosol]

54. Mannotetraose transport via ABC transporter
   ATP [cytosol] + H2O [cytosol] + Mannotetraose [extracellular space] → ADP [cytosol] + H+ [cytosol] + Phosphate [cytosol] + Mannotetraose [cytosol]

55. L-methionine transport via ABC system
   ATP [cytosol] + H2O [cytosol] + L-Methionine [extracellular space] → ADP [cytosol] + H+ [cytosol] + L-Methionine [cytosol] + Phosphate [cytosol]
   Genes: WP_091835045.1 and WP_091835048.1 and WP_091835051.1

56. Magnesium transport in/out via permease (no H+)
   Magnesium [extracellular space] → Magnesium [cytosol]
   Genes: WP_091831630.1 or WP_091842143.1 or WP_091842153.1

57. Manganese transport in via proton symport
   H+ [extracellular space] + Mn2+ [extracellular space] → H+ [cytosol] + Mn2+ [cytosol]
   Genes: WP_091828606.1

58. Methanesulfonate transport via ABC system
   ATP [cytosol] + H2O [cytosol] + Methanesulfonate [extracellular space] → ADP [cytosol] + H+ [cytosol] + Methanesulfonate [cytosol] + Phosphate [cytosol]
   Genes: WP_091832162.1 and WP_091833576.1 and WP_091839685.1

59. Nitrite transport out via proton antiport
   Nitrite [cytosol] + H+ [extracellular space] → H+ [cytosol] + Nitrite [extracellular space]
   Genes: WP_091838183.1

60. O-antigen unit (O5) translocase
   H+ [periplasm] + Undecaprenyl diphosphate galactose-rhamnose-mannose-abequose-acetyl [cytosol] → H+ [cytosol] + Undecaprenyl diphosphate galactose-rhamnose-mannose-abequose-acetyl [periplasm]

61. O-antigen unit (O5) translocase
   Undecaprenyl diphosphate galactose-rhamnose-mannose-abequose-acetyl [periplasm] → Undecaprenyl diphosphate galactose-rhamnose-mannose-abequose-acetyl [extracellular space]

62. Pdima translocase
   Phthiocerol dimycocerosate A (Mtb) [cytosol] → Phthiocerol dimycocerosate A (Mtb) [extracellular space]

63. Phosphate transport via ABC system, EC 3.6.3.27
   ATP [cytosol] + H2O [cytosol] + Phosphate [extracellular space] → ADP [cytosol] + H+ [cytosol] + 2 Phosphate [cytosol]
   Genes: WP_091835447.1 and WP_091835450.1 and WP_091835453.1 and WP_091835456.1

64. Phosphate transport in/out via three Na+ symporter
   3 Sodium [extracellular space] + Phosphate [extracellular space] → 3 Sodium [cytosol] + Phosphate [cytosol]
   Genes: WP_091840369.1

65. L-proline transport via ABC system
   ATP [cytosol] + H2O [cytosol] + L-Proline [extracellular space] → ADP [cytosol] + H+ [cytosol] + Phosphate [cytosol] + L-Proline [cytosol]
   Genes: (WP_091836199.1 and WP_091836932.1) or (WP_091837010.1 and WP_091837012.1 and WP_091837014.1)

66. Putrescine transport via ABC system, EC 3.6.3.31
   ATP [cytosol] + H2O [cytosol] + Putrescine [extracellular space] → ADP [cytosol] + H+ [cytosol] + Phosphate [cytosol] + Putrescine [cytosol]
   Genes: WP_091831055.1 and WP_091831057.1 and WP_091831059.1 and WP_091832330.1

67. Agmatine/putrescine antiporter (periplasm)
   Putrescine [cytosol] + Agmatine [periplasm] ⇌ Agmatine [cytosol] + Putrescine [periplasm]

68. D-ribose transport via ABC system, EC 3.6.3.17
   ATP [cytosol] + H2O [cytosol] + D-Ribose [extracellular space] → ADP [cytosol] + H+ [cytosol] + Phosphate [cytosol] + D-Ribose [cytosol]
   Genes: WP_091832980.1 and WP_091834492.1 and WP_091840751.1

69. SKMt2
   H+ [extracellular space] + Shikimate [extracellular space] ⇌ H+ [cytosol] + Shikimate [cytosol]
   Genes: WP_091838558.1

70. Sulfate transport in via proton symport
   H+ [extracellular space] + Sulfate [extracellular space] → H+ [cytosol] + Sulfate [cytosol]
   Genes: WP_091831081.1

71. Sulfoacetate transport via ABC system
   ATP [cytosol] + H2O [cytosol] + Sulfoacetate [extracellular space] → ADP [cytosol] + H+ [cytosol] + Phosphate [cytosol] + Sulfoacetate [cytosol]
   Genes: WP_091832162.1 and WP_091833576.1 and WP_091839685.1

72. Sulfate transport via ABC system, EC 3.6.3.25
   ATP [cytosol] + H2O [cytosol] + Sulfate [extracellular space] → ADP [cytosol] + H+ [cytosol] + Phosphate [cytosol] + Sulfate [cytosol]
   Genes: WP_091831081.1

73. Tartrate/succinate antiporter
   Succinate [cytosol] + L-tartrate [extracellular space] ⇌ L-tartrate [cytosol] + Succinate [extracellular space]

74. Taurine transport via ABC system, EC 3.6.3.36
   ATP [cytosol] + H2O [cytosol] + Taurine [extracellular space] → ADP [cytosol] + H+ [cytosol] + Phosphate [cytosol] + Taurine [cytosol]
   Genes: (WP_091832162.1 and WP_091833576.1 and WP_091839685.1) or (WP_091833580.1 and WP_091836297.1 and WP_091839696.1)

75. Trehalose  transport via ABC system
   ATP [cytosol] + H2O [cytosol] + Trehalose [extracellular space] → ADP [cytosol] + H+ [cytosol] + Phosphate [cytosol] + Trehalose [cytosol]
   Genes: WP_091832980.1 and WP_091834492.1 and WP_091840751.1

76. Thiosulfate transport via ABC system, EC 3.6.3.25
   ATP [cytosol] + H2O [cytosol] + Thiosulfate [extracellular space] → ADP [cytosol] + H+ [cytosol] + Phosphate [cytosol] + Thiosulfate [cytosol]
   Genes: WP_091831081.1

77. Uracil transport in via proton symport
   H+ [extracellular space] + Uracil [extracellular space] → H+ [cytosol] + Uracil [cytosol]
   Genes: WP_091840667.1

78. L-valine transport via ABC system
   ATP [cytosol] + H2O [cytosol] + L-Valine [extracellular space] → ADP [cytosol] + H+ [cytosol] + Phosphate [cytosol] + L-Valine [cytosol]
   Genes: WP_091830420.1 and WP_091832374.1 and WP_091833204.1 and WP_091841039.1 and WP_091841044.1

79. Xylotriose ABC transport
   ATP [cytosol] + H2O [cytosol] + Xylotriose [extracellular space] → ADP [cytosol] + H+ [cytosol] + Phosphate [cytosol] + Xylotriose [cytosol]
   Genes: WP_091841735.1 and WP_091841737.1 and WP_091841740.1 and WP_091841743.1 and WP_091841745.1

80. D-xylose transport via ABC system
   ATP [cytosol] + H2O [cytosol] + D-Xylose [extracellular space] → ADP [cytosol] + H+ [cytosol] + Phosphate [cytosol] + D-Xylose [cytosol]
   Genes: (WP_091831131.1 and WP_091834532.1 and WP_091835212.1) or (WP_091831131.1 and WP_091835244.1 and WP_091836053.1) or (WP_091832980.1 and WP_091834492.1 and WP_091840751.1) or (WP_091832029.1 and WP_091838066.1 and WP_091838364.1 and WP_091838366.1 and WP_091840673.1) or (WP_091841735.1 and WP_091841737.1 and WP_091841740.1 and WP_091841743.1 and WP_091841745.1)

81. Xylobiose ABC transport
   ATP [cytosol] + H2O [cytosol] + Xylobiose [extracellular space] → ADP [cytosol] + H+ [cytosol] + Phosphate [cytosol] + Xylobiose [cytosol]
   Genes: WP_091841735.1 and WP_091841737.1 and WP_091841740.1 and WP_091841743.1 and WP_091841745.1

Genes: WP_091830420.1, WP_091832374.1, WP_091833204.1, WP_091841039.1, WP_091841044.1, WP_091834674.1, WP_091831348.1, WP_091832162.1, WP_091833576.1, WP_091839685.1, WP_091831630.1, WP_091837562.1, WP_091836014.1, WP_091832029.1, WP_091832918.1, WP_091833062.1, WP_091833998.1, WP_091829505.1, WP_091842344.1, WP_091831618.1, WP_091831620.1, WP_091842391.1, WP_091838061.1, WP_091833628.1, WP_091834420.1, WP_091835672.1, WP_091836145.1, WP_091841649.1, WP_091832980.1, WP_091834492.1, WP_091840751.1, WP_091837758.1, WP_091837941.1, WP_091838738.1, WP_091830305.1, WP_091837058.1, WP_091837938.1, WP_091837943.1, WP_091837227.1, WP_091837760.1, WP_091830542.1, WP_091830544.1, WP_091830639.1, WP_091842400.1, WP_091836543.1, WP_091840692.1, WP_091840695.1, WP_091834963.1, WP_091834968.1, WP_091836031.1, WP_091836482.1, WP_091829836.1, WP_091830763.1, WP_091828941.1, WP_091828943.1, WP_091828946.1, WP_091841319.1, WP_091831399.1, WP_091840364.1, WP_091842785.1, WP_091835045.1, WP_091835048.1, WP_091835051.1, WP_091842143.1, WP_091842153.1, WP_091828606.1, WP_091838183.1, WP_091835447.1, WP_091835450.1, WP_091835453.1, WP_091835456.1, WP_091840369.1, WP_091836199.1, WP_091836932.1, WP_091837010.1, WP_091837012.1, WP_091837014.1, WP_091831055.1, WP_091831057.1, WP_091831059.1, WP_091832330.1, WP_091838558.1, WP_091831081.1, WP_091833580.1, WP_091836297.1, WP_091839696.1, WP_091840667.1, WP_091841735.1, WP_091841737.1, WP_091841740.1, WP_091841743.1, WP_091841745.1, WP_091831131.1, WP_091834532.1, WP_091835212.1, WP_091835244.1, WP_091836053.1, WP_091838066.1, WP_091838364.1, WP_091838366.1, WP_091840673.1